L-proline degradation into L-glutamate in Neisseria lactamica

Class: Amino-acid degradation. Proteins placed by automatic annotation (unreviewed entries).

Sub-pathway: L-glutamate from L-proline
Step 2 of 2: L-glutamate gamma-semialdehyde dehydrogenase (EC 1.2.1.88); proline dehydrogenase (EC 1.5.5.2). Genes: putA (NCTC10616_01386, A0A378VNK0)
  L-glutamate 5-semialdehyde + NAD(+) + H2O = L-glutamate + NADH + 2 H(+) [RHEA:30235]
  L-proline + a quinone = (S)-1-pyrroline-5-carboxylate + a quinol + H(+) [RHEA:23784]
